One subsystem of Corynebacterium-Pseudopelargi (paromita98/RECONSTRUCTION-OF-GENOME-SCALE-METABOLIC-MODEL), a genome-scale metabolic model of Corynebacterium pseudopelargi: 3 reactions and 2 genes.

1. D-mannose-6-phosphate aldose-ketose-isomerase, EC 5.3.1.8
   D-mannose-6-phosphate <=> D-fructose-6-phosphate  (cytosol)
   Genes: NZ_CP033898_1_1817575_1816442
   KEGG R00772; MetaNetX MNXR106679

2. D-Mannose 6-phosphate 1,6-phosphomutase, EC 5.4.2.8, 2.7.5.7
   D-mannose-6-phosphate <=> D-Mannose1-phosphate  (cytosol)
   Genes: NZ_CP033898_1_1819965_1818673
   KEGG R01818; MetaNetX MNXR101729

3. D-mannose-6-phosphate aldose-ketose-isomerase, EC 5.3.1.8
   D-mannose-6-phosphate <=> 6-O-phosphonato-beta-D-fructofuranose  (cytosol)
   Genes: NZ_CP033898_1_1817575_1816442

Genes: NZ_CP033898_1_1817575_1816442, NZ_CP033898_1_1819965_1818673

Subsystem: beta-1,4-D-mannosyl-N-acetyl-D-glucosamine degradation